Menaquinone biosynthesis in Pacificibacter maritimus

Class: Quinol/quinone metabolism. Proteins placed by automatic annotation (unreviewed entries).

Sub-pathway: menaquinol from 1,4-dihydroxy-2-naphthoate
Step 2 of 2: demethylmenaquinone methyltransferase (EC 2.1.1.163); 2-methoxy-6-polyprenyl-1,4-benzoquinol methylase (EC 2.1.1.201). Genes: ubiE (EDD53_2405, A0A3N4U8H0)
  a 2-demethylmenaquinol + S-adenosyl-L-methionine = a menaquinol + S-adenosyl-L-homocysteine + H(+) [RHEA:42640]
  a 2-methoxy-6-(all-trans-polyprenyl)benzene-1,4-diol + S-adenosyl-L-methionine = a 5-methoxy-2-methyl-3-(all-trans-polyprenyl)benzene-1,4-diol + S-adenosyl-L-homocysteine + H(+) [RHEA:28286]
